Phosphatidylserine biosynthesis in Litomosoides sigmodontis

Class: Phospholipid metabolism. Proteins placed by automatic annotation (unreviewed entries).

Member: L-serine-phosphatidylethanolamine phosphatidyltransferase (EC 2.7.8.29). Genes: NLS_LOCUS755 (A0A3P6S115)
  a 1,2-diacyl-sn-glycero-3-phosphoethanolamine + L-serine = a 1,2-diacyl-sn-glycero-3-phospho-L-serine + ethanolamine [RHEA:27606]
